One subsystem of EMBL GEMs Allosalinactinospora lopnorensis CA15 2, a genome-scale metabolic model of Allosalinactinospora lopnorensis CA15 2: 3 reactions and 1 gene.
The model file names no subsystems; reactions are grouped by the subsystem or pathway that their identifiers have in BiGG, VMH, KEGG or MetaCyc, so a group may be only a fragment of its pathway.

1. FmnRD dependent monooxygenase  methanesulfonate
   Methanesulfonate + O2 + Flavin mononucleotide reduced => Formaldehyde + FMN + H+ + H2O + Sulfite  (cytosol)
   Genes: WP_046471195.1

2. FMN dependent monooxygenase  hexanesulfonate
   O2 + Flavin mononucleotide reduced + Hexanesulfonate => FMN + H+ + H2O + Sulfite + Hexanal  (cytosol)
   Genes: WP_046471195.1

3. FMN dependent monooxygenase  taurine
   O2 + Taurine + Flavin mononucleotide reduced => FMN + H+ + H2O + Sulfite + Aminoacetaldehyde  (cytosol)
   Genes: WP_046471195.1

Subsystem: Phosphate and sulfur